Fe-Mo cofactor biosynthesis in Acetivibrio mesophilus

Class: Cofactor biosynthesis. Proteins placed by automatic annotation (unreviewed entries).

Other members. Genes: EFD62_11405 (A0A4Q0I335)
